Cellular respiration > oxidative phosphorylation > NADH dehydrogenase complex > non-core modules > alpha subcomplex > component NDUFA9
Erigeron canadensis, MapMan bin assignment (PLAZA 5.0)

Identifier: 2.4.1.4.1.8
Parent bin: Cellular respiration > oxidative phosphorylation > NADH dehydrogenase complex > non-core modules > alpha subcomplex

Genes assigned to this bin (1):
- ECA248G1156
